Secondary metabolism > terpenoids > carotenoid biosynthesis > xanthophylls > carotenoid hydroxylase activities > carotenoid beta-ring hydroxylase (LUT5)
Carpinus fangiana, MapMan bin assignment (PLAZA 5.0)

Identifier: 9.1.6.2.1.2
Parent bin: Secondary metabolism > terpenoids > carotenoid biosynthesis > xanthophylls > carotenoid hydroxylase activities

Genes assigned to this bin (1):
- Cfa006301
